Organism: Amycolatopsis balhimycina DSM 5908. Proteins placed by automatic annotation (unreviewed entries).

Other members. Genes: fahA (DMA12_45880, A0A428VW20)

Pathway: L-phenylalanine degradation (amino-acid degradation) in Amycolatopsis balhimycina DSM 5908.
